A KEGG organism pathway
Organism: Paroceanicella profunda (Prokaryotes > Bacteria > Alphaproteobacteria > Paroceanicella)
The steps and any description are KEGG's general ones. This genome's genes are matched to them by orthology.

[Reactions]
- Furfural => 2-Furoate. Furfural + H2O + Oxygen <=> 2-Furoate + Hydrogen peroxide (R10212). Catalysed by 5-(hydroxymethyl)furfural/furfural oxidase: FDP22_00465.
- 5-Hydroxymethyl-2-furaldehyde => 2,5-Furandicarboxylate. 5-Hydroxymethyl-2-furaldehyde + 3 Oxygen + 2 H2O <=> 2,5-Furandicarboxylate + 3 Hydrogen peroxide (R10858, EC 1.1.3.47). Catalysed by 5-(hydroxymethyl)furfural/furfural oxidase: FDP22_00465.

The pathway described above: Furfural degradation - Paroceanicella profunda
KEGG pathway ppru00365
Class: Metabolism > Xenobiotics biodegradation and metabolism
